AMP biosynthesis via de novo pathway in Polynucleobacter kasalickyi

Class: Purine metabolism. Proteins placed by automatic annotation (unreviewed entries).

Sub-pathway: AMP from IMP
Step 1 of 2: adenylosuccinate synthase (EC 6.3.4.4). Genes: purA (SAMN06296008_11114, A0A1W2B1U7)
  IMP + L-aspartate + GTP = N(6)-(1,2-dicarboxyethyl)-AMP + GDP + phosphate + 2 H(+) [RHEA:15753]
Step 2 of 2: adenylosuccinate lyase (EC 4.3.2.2). Genes: SAMN06296008_103103 (A0A1W1YK32)
  (2S)-2-[5-amino-1-(5-phospho-beta-D-ribosyl)imidazole-4-carboxamido]succinate = 5-amino-1-(5-phospho-beta-D-ribosyl)imidazole-4-carboxamide + fumarate [RHEA:23920]
  N(6)-(1,2-dicarboxyethyl)-AMP = fumarate + AMP [RHEA:16853]
